Organism: Capsella rubella
Source: PlantRegMap
Method: promoter motif matches that lie in conserved elements or pass the FunTFBS conservation filter

Targets with a functional binding site (FunTFBS) (87):
Carubv10001249m.g, Carubv10002243m.g, Carubv10002274m.g, Carubv10002989m.g, Carubv10003134m.g, Carubv10003294m.g, Carubv10003514m.g, Carubv10003659m.g, Carubv10003887m.g, Carubv10003895m.g, Carubv10004686m.g, Carubv10004937m.g, Carubv10005044m.g, Carubv10005096m.g, Carubv10005547m.g, Carubv10006168m.g, Carubv10006410m.g, Carubv10006847m.g, Carubv10007181m.g, Carubv10007275m.g, Carubv10007314m.g, Carubv10008520m.g, Carubv10008607m.g, Carubv10009395m.g, Carubv10009557m.g,
Carubv10009726m.g, Carubv10009864m.g, Carubv10010464m.g, Carubv10011436m.g, Carubv10011830m.g, Carubv10012045m.g, Carubv10012323m.g, Carubv10012832m.g, Carubv10013409m.g, Carubv10013439m.g, Carubv10013564m.g, Carubv10014250m.g, Carubv10014254m.g, Carubv10014462m.g, Carubv10014688m.g, Carubv10015172m.g, Carubv10015190m.g, Carubv10015626m.g, Carubv10015653m.g, Carubv10015679m.g, Carubv10015789m.g, Carubv10016101m.g, Carubv10016290m.g, Carubv10016995m.g, Carubv10018640m.g,
Carubv10018683m.g, Carubv10018730m.g, Carubv10018964m.g, Carubv10019105m.g, Carubv10019233m.g, Carubv10019337m.g, Carubv10019547m.g, Carubv10019616m.g, Carubv10021554m.g, Carubv10021598m.g, Carubv10021818m.g, Carubv10021913m.g, Carubv10022327m.g, Carubv10022570m.g, Carubv10022630m.g, Carubv10022759m.g, Carubv10022774m.g, Carubv10022897m.g, Carubv10023041m.g, Carubv10023769m.g, Carubv10024323m.g, Carubv10024477m.g, Carubv10024516m.g, Carubv10024542m.g, Carubv10024937m.g,
Carubv10024975m.g, Carubv10025159m.g, Carubv10025194m.g, Carubv10025299m.g, Carubv10025527m.g, Carubv10026884m.g, Carubv10026964m.g, Carubv10028022m.g, Carubv10028035m.g, Carubv10028063m.g, Carubv10028468m.g, Carubv10028522m.g

Targets with a motif in a conserved element (221):
Carubv10000072m.g, Carubv10000216m.g, Carubv10000319m.g, Carubv10000364m.g, Carubv10000405m.g, Carubv10000434m.g, Carubv10000813m.g, Carubv10001314m.g, Carubv10001373m.g, Carubv10002187m.g, Carubv10002334m.g, Carubv10002386m.g, Carubv10002417m.g, Carubv10002418m.g, Carubv10002528m.g, Carubv10002583m.g, Carubv10002607m.g, Carubv10002742m.g, Carubv10002788m.g, Carubv10002795m.g, Carubv10002806m.g, Carubv10002812m.g, Carubv10002857m.g, Carubv10002920m.g, Carubv10003003m.g,
Carubv10003175m.g, Carubv10003211m.g, Carubv10003257m.g, Carubv10003311m.g, Carubv10003388m.g, Carubv10003468m.g, Carubv10003494m.g, Carubv10003513m.g, Carubv10003645m.g, Carubv10003768m.g, Carubv10003840m.g, Carubv10003898m.g, Carubv10004347m.g, Carubv10004607m.g, Carubv10005141m.g, Carubv10005349m.g, Carubv10005354m.g, Carubv10005373m.g, Carubv10005400m.g, Carubv10005495m.g, Carubv10005715m.g, Carubv10006254m.g, Carubv10006394m.g, Carubv10006422m.g, Carubv10006425m.g,
Carubv10006447m.g, Carubv10006457m.g, Carubv10006593m.g, Carubv10006617m.g, Carubv10006728m.g, Carubv10006778m.g, Carubv10006808m.g, Carubv10006814m.g, Carubv10006857m.g, Carubv10007047m.g, Carubv10007129m.g, Carubv10007207m.g, Carubv10007359m.g, Carubv10007377m.g, Carubv10007649m.g, Carubv10007756m.g, Carubv10007815m.g, Carubv10007962m.g, Carubv10008098m.g, Carubv10008160m.g, Carubv10008704m.g, Carubv10008817m.g, Carubv10009095m.g, Carubv10009096m.g, Carubv10009215m.g,
Carubv10009523m.g, Carubv10009702m.g, Carubv10010113m.g, Carubv10010232m.g, Carubv10010260m.g, Carubv10010274m.g, Carubv10010705m.g, Carubv10010864m.g, Carubv10011064m.g, Carubv10011173m.g, Carubv10011234m.g, Carubv10011336m.g, Carubv10011347m.g, Carubv10011363m.g, Carubv10011507m.g, Carubv10011509m.g, Carubv10011515m.g, Carubv10011627m.g, Carubv10011673m.g, Carubv10011730m.g, Carubv10011892m.g, Carubv10011922m.g, Carubv10011994m.g, Carubv10012003m.g, Carubv10012019m.g,
Carubv10012069m.g, Carubv10012107m.g, Carubv10012174m.g, Carubv10012353m.g, Carubv10012463m.g, Carubv10012561m.g, Carubv10012652m.g, Carubv10012655m.g, Carubv10012671m.g, Carubv10012798m.g, Carubv10012867m.g, Carubv10012877m.g, Carubv10012967m.g, Carubv10013010m.g, Carubv10013196m.g, Carubv10013935m.g, Carubv10014004m.g, Carubv10014065m.g, Carubv10014093m.g, Carubv10014228m.g, Carubv10014639m.g, Carubv10015013m.g, Carubv10015099m.g, Carubv10015240m.g, Carubv10015465m.g,
Carubv10015582m.g, Carubv10015587m.g, Carubv10015607m.g, Carubv10015657m.g, Carubv10015672m.g, Carubv10015744m.g, Carubv10015794m.g, Carubv10015937m.g, Carubv10015955m.g, Carubv10016143m.g, Carubv10016173m.g, Carubv10016209m.g, Carubv10016234m.g, Carubv10016348m.g, Carubv10016390m.g, Carubv10016496m.g, Carubv10016625m.g, Carubv10016670m.g, Carubv10016761m.g, Carubv10016933m.g, Carubv10017181m.g, Carubv10017355m.g, Carubv10017399m.g, Carubv10017427m.g, Carubv10017497m.g,
Carubv10017620m.g, Carubv10017705m.g, Carubv10017729m.g, Carubv10017788m.g, Carubv10017806m.g, Carubv10018335m.g, Carubv10018384m.g, Carubv10018501m.g, Carubv10018510m.g, Carubv10018616m.g, Carubv10018764m.g, Carubv10018855m.g, Carubv10019202m.g, Carubv10019285m.g, Carubv10019473m.g, Carubv10019533m.g, Carubv10019785m.g, Carubv10019792m.g, Carubv10019884m.g, Carubv10019990m.g, Carubv10020128m.g, Carubv10020129m.g, Carubv10020432m.g, Carubv10020625m.g, Carubv10021002m.g,
Carubv10021448m.g, Carubv10021719m.g, Carubv10021767m.g, Carubv10021800m.g, Carubv10021921m.g, Carubv10021965m.g, Carubv10022125m.g, Carubv10022305m.g, Carubv10022337m.g, Carubv10022406m.g, Carubv10022424m.g, Carubv10022518m.g, Carubv10022545m.g, Carubv10023529m.g, Carubv10023678m.g, Carubv10023703m.g, Carubv10023708m.g, Carubv10023777m.g, Carubv10024140m.g, Carubv10024454m.g, Carubv10024533m.g, Carubv10024760m.g, Carubv10024939m.g, Carubv10025358m.g, Carubv10025821m.g,
Carubv10025887m.g, Carubv10025997m.g, Carubv10026121m.g, Carubv10026454m.g, Carubv10026643m.g, Carubv10026866m.g, Carubv10026874m.g, Carubv10026882m.g, Carubv10027160m.g, Carubv10027509m.g, Carubv10027532m.g, Carubv10027623m.g, Carubv10027795m.g, Carubv10027812m.g, Carubv10028253m.g, Carubv10028296m.g, Carubv10028435m.g, Carubv10028458m.g, Carubv10028461m.g, Carubv10028550m.g, Carubv10028595m.g

Regulon: Carubv10013564m.g targets
